One subsystem of AGORA2 Lactobacillus gasseri ERR2221406, a genome-scale metabolic model of Lactobacillus gasseri ERR2221406, version 2.01: 8 reactions and 5 genes.
Reactions are grouped by the subsystem they have in other AGORA2 strains.

- 2 H2O + Kestose (2 fru, 1 glc inulin-type fructo-oligosaccharide) -> 2 D-Fructose + D-glucose in the extracellular. Beta-2-1 fructan degradation, extracellular (EC 3.2.1.65), no gene assigned.
- 4 H2O + Kestopentaose (4 fru, 1 glc inulin-type fructo-oligosaccharide) -> 4 D-Fructose + D-glucose in the extracellular. Beta-2-1 fructan degradation, extracellular (EC 3.2.1.65), no gene assigned.
- 3 H2O + Kestotetraose (3 fru, 1 glc inulin-type fructo-oligosaccharide) -> 3 D-Fructose + D-glucose in the extracellular. Beta-2-1 fructan degradation, extracellular (EC 3.2.1.65), no gene assigned.
- H2O + Stachyose <-> D-Galactose + Raffinose in the cytoplasm. a-galactosidase (stachyose) (EC 3.2.1.22), encoded by ERR2221406.contigs.RAST.CDS.549 or ERR2221406.contigs.RAST.CDS.1059.
- H2O + Raffinose -> D-Galactose + Sucrose in the cytoplasm. Raffinose galactohydrolase (EC 3.2.1.22), encoded by ERR2221406.contigs.RAST.CDS.1059 or ERR2221406.contigs.RAST.CDS.549.
- H2O + Sucrose -> D-Fructose + D-glucose in the cytoplasm. sucrose hydrolyzing enzyme (EC 3.2.1.26), encoded by ERR2221406.contigs.RAST.CDS.509.
- H2O + Raffinose -> D-Fructose + Melibiose in the cytoplasm. raffinose hydrolyzing enzyme (EC 3.2.1.26), encoded by ERR2221406.contigs.RAST.CDS.689 or ERR2221406.contigs.RAST.CDS.418.
- H2O + Melibiose -> D-Galactose + D-glucose in the cytoplasm. a-galactosidase (melibiose) (EC 3.2.1.22), encoded by ERR2221406.contigs.RAST.CDS.1059 or ERR2221406.contigs.RAST.CDS.549.

Subsystem: Plant polysaccharide degradation